Monobactam biosynthesis - Mameliella alba
KEGG pathway malu00261
Organism: Mameliella alba (Prokaryotes > Bacteria > Alphaproteobacteria > Mameliella)
Genes are placed on KEGG's reference pathway by orthology. The organism may not use every step.
Class: Metabolism > Biosynthesis of other secondary metabolites

## Reactions
- L-Aspartate => 4-Phospho-L-aspartate. ATP + L-Aspartate <=> ADP + 4-Phospho-L-aspartate (R00480, EC 2.7.2.4). Catalysed by aspartate kinase: KU6B_22360, KU6B_38580, KU6B_38590.
- Sulfate => Adenylyl sulfate. ATP + Sulfate <=> Diphosphate + Adenylyl sulfate (R00529, EC 2.7.7.4). Catalysed by sulfate adenylyltransferase: sopT (KU6B_50780).
- Pyruvate + L-Aspartate 4-semialdehyde => (2S,4S)-4-Hydroxy-2,3,4,5-tetrahydrodipicolinate. L-Aspartate 4-semialdehyde + Pyruvate <=> (2S,4S)-4-Hydroxy-2,3,4,5-tetrahydrodipicolinate + H2O (R10147, EC 4.3.3.7). Catalysed by 4-hydroxy-tetrahydrodipicolinate synthase: KU6B_16950, KU6B_33840, dapA (KU6B_42980), KU6B_55610.
- (2S,4S)-4-Hydroxy-2,3,4,5-tetrahydrodipicolinate => 2,3,4,5-Tetrahydrodipicolinate. 2,3,4,5-Tetrahydrodipicolinate + NAD+ + H2O <=> (2S,4S)-4-Hydroxy-2,3,4,5-tetrahydrodipicolinate + NADH + H+ (R04198, EC 1.17.1.8). Catalysed by 4-hydroxy-tetrahydrodipicolinate reductase: dapB (KU6B_43080).
- (2S,4S)-4-Hydroxy-2,3,4,5-tetrahydrodipicolinate => 2,3,4,5-Tetrahydrodipicolinate. 2,3,4,5-Tetrahydrodipicolinate + NADP+ + H2O <=> (2S,4S)-4-Hydroxy-2,3,4,5-tetrahydrodipicolinate + NADPH + H+ (R04199, EC 1.17.1.8). Catalysed by 4-hydroxy-tetrahydrodipicolinate reductase: dapB.

## Other genes on the map
- asd (KU6B_51480): aspartate-semialdehyde dehydrogenase [K00133; EC 1.2.1.11]
